L-proline degradation into L-glutamate in Diaporthe ampelina

Class: Amino-acid degradation. Proteins placed by automatic annotation (unreviewed entries).

Sub-pathway: L-glutamate from L-proline
Step 2 of 2: L-glutamate gamma-semialdehyde dehydrogenase (EC 1.2.1.88). Genes: UCDDA912_g10749 (A0A0G2F532), UCDDA912_g09003 (A0A0G2F8M2)
  L-glutamate 5-semialdehyde + NAD(+) + H2O = L-glutamate + NADH + 2 H(+) [RHEA:30235]
